A KEGG organism pathway
Organism: Neisseria arctica (Prokaryotes > Bacteria > Betaproteobacteria > Neisseria)
Genes are placed on KEGG's reference pathway by orthology. The organism may not use every step.

Reactions
3-Oxo-OPC8-CoA => OPC6-CoA. OPC6-CoA + Acetyl-CoA <=> CoA + 3-Oxo-OPC8-CoA (R07891, EC 2.3.1.16). Catalysed by acetyl-CoA acyltransferase: LVJ86_01410.
3-Oxo-OPC6-CoA => OPC4-CoA. OPC4-CoA + Acetyl-CoA <=> CoA + 3-Oxo-OPC6-CoA (R07895, EC 2.3.1.16). Catalysed by acetyl-CoA acyltransferase: LVJ86_01410.
3-Oxo-OPC4-CoA => (+)-7-Isojasmonic acid CoA. (+)-7-Isojasmonic acid CoA + Acetyl-CoA <=> CoA + 3-Oxo-OPC4-CoA (R07899, EC 2.3.1.16). Catalysed by acetyl-CoA acyltransferase: LVJ86_01410.
Phosphatidylcholine => (9Z,12Z,15Z)-Octadecatrienoic acid. Phosphatidylcholine + H2O <=> 1-Acyl-sn-glycero-3-phosphocholine + (9Z,12Z,15Z)-Octadecatrienoic acid (R07859, EC 3.1.1.4). Catalysed by phospholipase A1/A2: LVJ86_06990.
Phosphatidylcholine => (9Z,12Z,15Z)-Octadecatrienoic acid. Phosphatidylcholine + H2O <=> 2-Acyl-sn-glycero-3-phosphocholine + (9Z,12Z,15Z)-Octadecatrienoic acid (R07860, EC 3.1.1.32). Catalysed by phospholipase A1/A2: LVJ86_06990.

The pathway described above: alpha-Linolenic acid metabolism - Neisseria arctica
KEGG pathway naw00592
Class: Metabolism > Lipid metabolism
